MapMan bin: Lipid metabolism > lipid trafficking > endoplasmic reticulum-plastid lipid transfer > phospholipid transverse translocation > ALA-ALIS flippase complex
Species: Physcomitrium patens
Database: MapMan bin assignment (PLAZA 5.0)
Identifier: 5.8.2.1.1
Parent bin: Lipid metabolism > lipid trafficking > endoplasmic reticulum-plastid lipid transfer > phospholipid transverse translocation
Child terms with annotated genes: Lipid metabolism > lipid trafficking > endoplasmic reticulum-plastid lipid transfer > phospholipid transverse translocation > ALA-ALIS flippase complex > P4-type ATPase component ALA (11); Lipid metabolism > lipid trafficking > endoplasmic reticulum-plastid lipid transfer > phospholipid transverse translocation > ALA-ALIS flippase complex > regulatory component ALIS (5)

Lipid metabolism > lipid trafficking > endoplasmic reticulum-plastid lipid transfer > phospholipid transverse translocation > ALA-ALIS flippase complex > P4-type ATPase component ALA (11):
LOC112285367, LOC112288245, LOC112282636, Pp3c19_8640, LOC112275907, Pp3c7_112, Pp3c23_15270, LOC112288705, LOC112283600, LOC112284539, LOC112284466

Lipid metabolism > lipid trafficking > endoplasmic reticulum-plastid lipid transfer > phospholipid transverse translocation > ALA-ALIS flippase complex > regulatory component ALIS (5):
LOC112278991, LOC112283131, LOC112284648, LOC112292119, LOC112292121
